Regulon: ONIVA01G04630 targets (part 3 of 7)
Species: Oryza nivara
Database: PlantRegMap
Method: promoter scan with the factor's binding motif, no further support

Genes with the motif in their promoter, continued:
ONIVA03G08470 ONIVA03G08510 ONIVA03G08570 ONIVA03G08580 ONIVA03G08610 ONIVA03G08620 ONIVA03G08630 ONIVA03G08640 ONIVA03G08650 ONIVA03G08670 ONIVA03G08730 ONIVA03G08740 ONIVA03G08750 ONIVA03G08760 ONIVA03G08780 ONIVA03G08790 ONIVA03G08810 ONIVA03G08840 ONIVA03G08850 ONIVA03G08910 ONIVA03G08920 ONIVA03G08940 ONIVA03G08950 ONIVA03G08970 ONIVA03G08980
ONIVA03G09060 ONIVA03G09100 ONIVA03G09120 ONIVA03G09140 ONIVA03G09190 ONIVA03G09200 ONIVA03G09210 ONIVA03G09220 ONIVA03G09230 ONIVA03G09240 ONIVA03G09250 ONIVA03G09260 ONIVA03G09270 ONIVA03G09300 ONIVA03G09350 ONIVA03G09390 ONIVA03G09460 ONIVA03G09470 ONIVA03G09490 ONIVA03G09640 ONIVA03G09670 ONIVA03G09680 ONIVA03G09730 ONIVA03G09750 ONIVA03G09760
ONIVA03G09770 ONIVA03G09780 ONIVA03G09800 ONIVA03G09880 ONIVA03G09900 ONIVA03G09930 ONIVA03G09950 ONIVA03G09960 ONIVA03G09990 ONIVA03G10010 ONIVA03G10070 ONIVA03G10150 ONIVA03G10180 ONIVA03G10190 ONIVA03G10240 ONIVA03G10250 ONIVA03G10260 ONIVA03G10330 ONIVA03G10340 ONIVA03G10350 ONIVA03G10380 ONIVA03G10390 ONIVA03G10420 ONIVA03G10460 ONIVA03G10490
ONIVA03G10500 ONIVA03G10560 ONIVA03G10630 ONIVA03G10670 ONIVA03G10720 ONIVA03G10750 ONIVA03G10770 ONIVA03G10800 ONIVA03G10810 ONIVA03G10820 ONIVA03G10870 ONIVA03G11050 ONIVA03G11060 ONIVA03G11070 ONIVA03G11080 ONIVA03G11240 ONIVA03G11260 ONIVA03G11270 ONIVA03G11380 ONIVA03G11390 ONIVA03G11430 ONIVA03G11440 ONIVA03G11490 ONIVA03G11510 ONIVA03G11520
ONIVA03G11530 ONIVA03G11540 ONIVA03G11560 ONIVA03G11570 ONIVA03G11610 ONIVA03G11710 ONIVA03G11720 ONIVA03G11730 ONIVA03G11740 ONIVA03G11750 ONIVA03G11780 ONIVA03G11790 ONIVA03G11800 ONIVA03G11820 ONIVA03G11830 ONIVA03G11840 ONIVA03G11880 ONIVA03G11900 ONIVA03G11910 ONIVA03G11930 ONIVA03G11940 ONIVA03G11950 ONIVA03G12020 ONIVA03G12030 ONIVA03G12100
ONIVA03G12140 ONIVA03G12180 ONIVA03G12220 ONIVA03G12270 ONIVA03G12320 ONIVA03G12330 ONIVA03G12360 ONIVA03G12370 ONIVA03G12380 ONIVA03G12420 ONIVA03G12460 ONIVA03G12470 ONIVA03G12480 ONIVA03G12510 ONIVA03G12580 ONIVA03G12590 ONIVA03G12600 ONIVA03G12610 ONIVA03G12620 ONIVA03G12630 ONIVA03G12660 ONIVA03G12680 ONIVA03G12700 ONIVA03G12710 ONIVA03G12740
ONIVA03G12750 ONIVA03G12770 ONIVA03G12810 ONIVA03G12890 ONIVA03G12910 ONIVA03G12920 ONIVA03G12930 ONIVA03G12950 ONIVA03G13010 ONIVA03G13020 ONIVA03G13040 ONIVA03G13130 ONIVA03G13170 ONIVA03G13190 ONIVA03G13200 ONIVA03G13250 ONIVA03G13310 ONIVA03G13360 ONIVA03G13380 ONIVA03G13390 ONIVA03G13430 ONIVA03G13440 ONIVA03G13510 ONIVA03G13530 ONIVA03G13560
ONIVA03G13570 ONIVA03G13600 ONIVA03G13640 ONIVA03G13650 ONIVA03G13660 ONIVA03G13680 ONIVA03G13700 ONIVA03G13730 ONIVA03G13770 ONIVA03G13820 ONIVA03G13870 ONIVA03G13910 ONIVA03G13930 ONIVA03G13940 ONIVA03G13950 ONIVA03G13990 ONIVA03G14050 ONIVA03G14060 ONIVA03G14110 ONIVA03G14190 ONIVA03G14200 ONIVA03G14250 ONIVA03G14260 ONIVA03G14270 ONIVA03G14310
ONIVA03G14340 ONIVA03G14360 ONIVA03G14450 ONIVA03G14460 ONIVA03G14480 ONIVA03G14520 ONIVA03G14530 ONIVA03G14550 ONIVA03G14580 ONIVA03G14590 ONIVA03G14600 ONIVA03G14620 ONIVA03G14630 ONIVA03G14670 ONIVA03G14710 ONIVA03G14770 ONIVA03G14820 ONIVA03G14830 ONIVA03G14840 ONIVA03G14850 ONIVA03G14880 ONIVA03G14940 ONIVA03G14960 ONIVA03G15000 ONIVA03G15020
ONIVA03G15030 ONIVA03G15040 ONIVA03G15050 ONIVA03G15060 ONIVA03G15080 ONIVA03G15090 ONIVA03G15100 ONIVA03G15120 ONIVA03G15130 ONIVA03G15140 ONIVA03G15170 ONIVA03G15180 ONIVA03G15200 ONIVA03G15220 ONIVA03G15250 ONIVA03G15280 ONIVA03G15290 ONIVA03G15330 ONIVA03G15380 ONIVA03G15400 ONIVA03G15410 ONIVA03G15420 ONIVA03G15480 ONIVA03G15500 ONIVA03G15510
ONIVA03G15520 ONIVA03G15530 ONIVA03G15570 ONIVA03G15590 ONIVA03G15600 ONIVA03G15640 ONIVA03G15650 ONIVA03G15660 ONIVA03G15690 ONIVA03G15700 ONIVA03G15720 ONIVA03G15750 ONIVA03G15760 ONIVA03G15770 ONIVA03G15780 ONIVA03G15830 ONIVA03G15910 ONIVA03G15920 ONIVA03G15930 ONIVA03G15950 ONIVA03G15970 ONIVA03G15980 ONIVA03G16000 ONIVA03G16010 ONIVA03G16040
ONIVA03G16060 ONIVA03G16130 ONIVA03G16150 ONIVA03G16180 ONIVA03G16190 ONIVA03G16200 ONIVA03G16220 ONIVA03G16230 ONIVA03G16300 ONIVA03G16320 ONIVA03G16390 ONIVA03G16430 ONIVA03G16480 ONIVA03G16510 ONIVA03G16560 ONIVA03G16600 ONIVA03G16610 ONIVA03G16630 ONIVA03G16760 ONIVA03G16800 ONIVA03G16810 ONIVA03G16820 ONIVA03G16870 ONIVA03G16890 ONIVA03G16900
ONIVA03G16910 ONIVA03G16920 ONIVA03G16950 ONIVA03G17020 ONIVA03G17030 ONIVA03G17060 ONIVA03G17070 ONIVA03G17140 ONIVA03G17150 ONIVA03G17190 ONIVA03G17220 ONIVA03G17230 ONIVA03G17270 ONIVA03G17350 ONIVA03G17420 ONIVA03G17440 ONIVA03G17450 ONIVA03G17480 ONIVA03G17540 ONIVA03G17550 ONIVA03G17560 ONIVA03G17580 ONIVA03G17590 ONIVA03G17620 ONIVA03G17630
ONIVA03G17640 ONIVA03G17650 ONIVA03G17710 ONIVA03G17780 ONIVA03G17790 ONIVA03G17800 ONIVA03G17810 ONIVA03G17820 ONIVA03G17870 ONIVA03G17880 ONIVA03G17900 ONIVA03G17960 ONIVA03G17970 ONIVA03G17980 ONIVA03G17990 ONIVA03G18000 ONIVA03G18010 ONIVA03G18020 ONIVA03G18040 ONIVA03G18050 ONIVA03G18060 ONIVA03G18070 ONIVA03G18080 ONIVA03G18110 ONIVA03G18120
ONIVA03G18140 ONIVA03G18170 ONIVA03G18230 ONIVA03G18260 ONIVA03G18290 ONIVA03G18330 ONIVA03G18340 ONIVA03G18350 ONIVA03G18380 ONIVA03G18390 ONIVA03G18410 ONIVA03G18430 ONIVA03G18450 ONIVA03G18480 ONIVA03G18490 ONIVA03G18550 ONIVA03G18560 ONIVA03G18570 ONIVA03G18600 ONIVA03G18650 ONIVA03G18690 ONIVA03G18710 ONIVA03G18750 ONIVA03G18760 ONIVA03G18830
ONIVA03G18850 ONIVA03G18900 ONIVA03G18910 ONIVA03G18920 ONIVA03G18930 ONIVA03G18940 ONIVA03G19000 ONIVA03G19010 ONIVA03G19060 ONIVA03G19080 ONIVA03G19090 ONIVA03G19120 ONIVA03G19130 ONIVA03G19180 ONIVA03G19190 ONIVA03G19200 ONIVA03G19270 ONIVA03G19280 ONIVA03G19290 ONIVA03G19330 ONIVA03G19380 ONIVA03G19390 ONIVA03G19420 ONIVA03G19430 ONIVA03G19450
ONIVA03G19460 ONIVA03G19470 ONIVA03G19510 ONIVA03G19520 ONIVA03G19530 ONIVA03G19550 ONIVA03G19600 ONIVA03G19640 ONIVA03G19650 ONIVA03G19670 ONIVA03G19720 ONIVA03G19730 ONIVA03G19750 ONIVA03G19760 ONIVA03G19780 ONIVA03G19830 ONIVA03G19850 ONIVA03G19860 ONIVA03G19880 ONIVA03G19890 ONIVA03G19910 ONIVA03G19920 ONIVA03G19940 ONIVA03G19960 ONIVA03G19970
ONIVA03G19980 ONIVA03G20050 ONIVA03G20060 ONIVA03G20080 ONIVA03G20090 ONIVA03G20100 ONIVA03G20110 ONIVA03G20180 ONIVA03G20190 ONIVA03G20200 ONIVA03G20210 ONIVA03G20220 ONIVA03G20280 ONIVA03G20340 ONIVA03G20360 ONIVA03G20380 ONIVA03G20390 ONIVA03G20580 ONIVA03G20590 ONIVA03G20650 ONIVA03G20670 ONIVA03G20750 ONIVA03G20760 ONIVA03G20780 ONIVA03G20790
ONIVA03G20810 ONIVA03G20850 ONIVA03G20860 ONIVA03G20870 ONIVA03G20890 ONIVA03G20930 ONIVA03G20960 ONIVA03G20970 ONIVA03G21000 ONIVA03G21030 ONIVA03G21040 ONIVA03G21050 ONIVA03G21070 ONIVA03G21090 ONIVA03G21100 ONIVA03G21120 ONIVA03G21170 ONIVA03G21190 ONIVA03G21210 ONIVA03G21260 ONIVA03G21270 ONIVA03G21350 ONIVA03G21360 ONIVA03G21370 ONIVA03G21380
ONIVA03G21420 ONIVA03G21440 ONIVA03G21480 ONIVA03G21500 ONIVA03G21530 ONIVA03G21540 ONIVA03G21590 ONIVA03G21600 ONIVA03G21610 ONIVA03G21640 ONIVA03G21670 ONIVA03G21680 ONIVA03G21700 ONIVA03G21710 ONIVA03G21750 ONIVA03G21760 ONIVA03G21850 ONIVA03G21940 ONIVA03G21990 ONIVA03G22000 ONIVA03G22010 ONIVA03G22020 ONIVA03G22050 ONIVA03G22060 ONIVA03G22070
ONIVA03G22090 ONIVA03G22120 ONIVA03G22130 ONIVA03G22150 ONIVA03G22160 ONIVA03G22190 ONIVA03G22220 ONIVA03G22310 ONIVA03G22340 ONIVA03G22370 ONIVA03G22410 ONIVA03G22420 ONIVA03G22430 ONIVA03G22450 ONIVA03G22480 ONIVA03G22520 ONIVA03G22540 ONIVA03G22550 ONIVA03G22560 ONIVA03G22580 ONIVA03G22620 ONIVA03G22650 ONIVA03G22690 ONIVA03G22710 ONIVA03G22740
ONIVA03G22770 ONIVA03G22780 ONIVA03G22840 ONIVA03G22850 ONIVA03G22870 ONIVA03G22880 ONIVA03G22910 ONIVA03G22930 ONIVA03G22940 ONIVA03G23060 ONIVA03G23100 ONIVA03G23140 ONIVA03G23150 ONIVA03G23170 ONIVA03G23190 ONIVA03G23200 ONIVA03G23210 ONIVA03G23220 ONIVA03G23320 ONIVA03G23330 ONIVA03G23340 ONIVA03G23350 ONIVA03G23360 ONIVA03G23370 ONIVA03G23380
ONIVA03G23400 ONIVA03G23420 ONIVA03G23430 ONIVA03G23450 ONIVA03G23520 ONIVA03G23570 ONIVA03G23580 ONIVA03G23600 ONIVA03G23610 ONIVA03G23630 ONIVA03G23640 ONIVA03G23650 ONIVA03G23660 ONIVA03G23700 ONIVA03G23720 ONIVA03G23730 ONIVA03G23740 ONIVA03G23770 ONIVA03G23780 ONIVA03G23840 ONIVA03G23860 ONIVA03G23880 ONIVA03G23910 ONIVA03G23950 ONIVA03G23970
ONIVA03G24000 ONIVA03G24010 ONIVA03G24060 ONIVA03G24070 ONIVA03G24080 ONIVA03G24090 ONIVA03G24110 ONIVA03G24120 ONIVA03G24150 ONIVA03G24190 ONIVA03G24230 ONIVA03G24340 ONIVA03G24350 ONIVA03G24370 ONIVA03G24380 ONIVA03G24390 ONIVA03G24400 ONIVA03G24420 ONIVA03G24480 ONIVA03G24530 ONIVA03G24610 ONIVA03G24630 ONIVA03G24690 ONIVA03G24730 ONIVA03G24770
ONIVA03G24800 ONIVA03G24820 ONIVA03G24840 ONIVA03G24890 ONIVA03G24920 ONIVA03G24940 ONIVA03G24990 ONIVA03G25010 ONIVA03G25020 ONIVA03G25040 ONIVA03G25060 ONIVA03G25070 ONIVA03G25120 ONIVA03G25130 ONIVA03G25140 ONIVA03G25170 ONIVA03G25180 ONIVA03G25190 ONIVA03G25210 ONIVA03G25220 ONIVA03G25230 ONIVA03G25240 ONIVA03G25270 ONIVA03G25280 ONIVA03G25330
ONIVA03G25340 ONIVA03G25360 ONIVA03G25430 ONIVA03G25500 ONIVA03G25510 ONIVA03G25520 ONIVA03G25530 ONIVA03G25570 ONIVA03G25650 ONIVA03G25710 ONIVA03G25720 ONIVA03G25800 ONIVA03G25820 ONIVA03G25870 ONIVA03G25900 ONIVA03G25910 ONIVA03G25920 ONIVA03G25930 ONIVA03G25960 ONIVA03G25970 ONIVA03G25980 ONIVA03G25990 ONIVA03G26000 ONIVA03G26020 ONIVA03G26030
ONIVA03G26050 ONIVA03G26070 ONIVA03G26080 ONIVA03G26090 ONIVA03G26100 ONIVA03G26140 ONIVA03G26190 ONIVA03G26210 ONIVA03G26270 ONIVA03G26280 ONIVA03G26290 ONIVA03G26300 ONIVA03G26310 ONIVA03G26320 ONIVA03G26330 ONIVA03G26340 ONIVA03G26380 ONIVA03G26420 ONIVA03G26450 ONIVA03G26520 ONIVA03G26540 ONIVA03G26580 ONIVA03G26610 ONIVA03G26640 ONIVA03G26700
ONIVA03G26730 ONIVA03G26740 ONIVA03G26750 ONIVA03G26760 ONIVA03G26830 ONIVA03G26840 ONIVA03G26850 ONIVA03G26860 ONIVA03G26880 ONIVA03G26890 ONIVA03G26900 ONIVA03G26940 ONIVA03G26950 ONIVA03G26970 ONIVA03G26980 ONIVA03G27000 ONIVA03G27020 ONIVA03G27030 ONIVA03G27050 ONIVA03G27060 ONIVA03G27080 ONIVA03G27110 ONIVA03G27140 ONIVA03G27150 ONIVA03G27190
ONIVA03G27220 ONIVA03G27270 ONIVA03G27300 ONIVA03G27310 ONIVA03G27390 ONIVA03G27420 ONIVA03G27480 ONIVA03G27520 ONIVA03G27550 ONIVA03G27580 ONIVA03G27600 ONIVA03G27650 ONIVA03G27700 ONIVA03G27730 ONIVA03G27830 ONIVA03G27870 ONIVA03G27900 ONIVA03G27930 ONIVA03G27950 ONIVA03G27980 ONIVA03G27990 ONIVA03G28010 ONIVA03G28020 ONIVA03G28060 ONIVA03G28100
ONIVA03G28140 ONIVA03G28150 ONIVA03G28170 ONIVA03G28200 ONIVA03G28210 ONIVA03G28230 ONIVA03G28310 ONIVA03G28330 ONIVA03G28340 ONIVA03G28350 ONIVA03G28360 ONIVA03G28370 ONIVA03G28380 ONIVA03G28390 ONIVA03G28400 ONIVA03G28430 ONIVA03G28450 ONIVA03G28480 ONIVA03G28500 ONIVA03G28510 ONIVA03G28520 ONIVA03G28530 ONIVA03G28550 ONIVA03G28600 ONIVA03G28620
ONIVA03G28630 ONIVA03G28640 ONIVA03G28680 ONIVA03G28690 ONIVA03G28730 ONIVA03G28740 ONIVA03G28780 ONIVA03G28800 ONIVA03G28820 ONIVA03G28840 ONIVA03G28850 ONIVA03G28860 ONIVA03G28950 ONIVA03G28970 ONIVA03G29010 ONIVA03G29020 ONIVA03G29050 ONIVA03G29060 ONIVA03G29100 ONIVA03G29120 ONIVA03G29140 ONIVA03G29150 ONIVA03G29180 ONIVA03G29190 ONIVA03G29250
ONIVA03G29290 ONIVA03G29300 ONIVA03G29310 ONIVA03G29320 ONIVA03G29340 ONIVA03G29390 ONIVA03G29420 ONIVA03G29470 ONIVA03G29490 ONIVA03G29530 ONIVA03G29550 ONIVA03G29560 ONIVA03G29570 ONIVA03G29580 ONIVA03G29590 ONIVA03G29670 ONIVA03G29680 ONIVA03G29710 ONIVA03G29760 ONIVA03G29810 ONIVA03G29820 ONIVA03G29830 ONIVA03G29860 ONIVA03G29890 ONIVA03G29950
ONIVA03G30010 ONIVA03G30040 ONIVA03G30060 ONIVA03G30070 ONIVA03G30090 ONIVA03G30100 ONIVA03G30110 ONIVA03G30120 ONIVA03G30130 ONIVA03G30140 ONIVA03G30160 ONIVA03G30190 ONIVA03G30200 ONIVA03G30210 ONIVA03G30220 ONIVA03G30230 ONIVA03G30240 ONIVA03G30260 ONIVA03G30280 ONIVA03G30310 ONIVA03G30320 ONIVA03G30340 ONIVA03G30390 ONIVA03G30420 ONIVA03G30430
ONIVA03G30450 ONIVA03G30470 ONIVA03G30500 ONIVA03G30550 ONIVA03G30570 ONIVA03G30580 ONIVA03G30590 ONIVA03G30720 ONIVA03G30750 ONIVA03G30760 ONIVA03G30830 ONIVA03G30850 ONIVA03G30900 ONIVA03G30920 ONIVA03G30980 ONIVA03G30990 ONIVA03G31020 ONIVA03G31090 ONIVA03G31130 ONIVA03G31170 ONIVA03G31190 ONIVA03G31200 ONIVA03G31240 ONIVA03G31260 ONIVA03G31280
ONIVA03G31300 ONIVA03G31320 ONIVA03G31330 ONIVA03G31360 ONIVA03G31370 ONIVA03G31410 ONIVA03G31440 ONIVA03G31450 ONIVA03G31460 ONIVA03G31470 ONIVA03G31500 ONIVA03G31510 ONIVA03G31550 ONIVA03G31580 ONIVA03G31600 ONIVA03G31610 ONIVA03G31640 ONIVA03G31650 ONIVA03G31680 ONIVA03G31690 ONIVA03G31750 ONIVA03G31810 ONIVA03G31830 ONIVA03G31840 ONIVA03G31880
ONIVA03G31910 ONIVA03G31920 ONIVA03G31940 ONIVA03G32020 ONIVA03G32050 ONIVA03G32080 ONIVA03G32100 ONIVA03G32110 ONIVA03G32140 ONIVA03G32160 ONIVA03G32170 ONIVA03G32210 ONIVA03G32250 ONIVA03G32310 ONIVA03G32330 ONIVA03G32350 ONIVA03G32380 ONIVA03G32390 ONIVA03G32400 ONIVA03G32410 ONIVA03G32430 ONIVA03G32440 ONIVA03G32480 ONIVA03G32490 ONIVA03G32500
ONIVA03G32520 ONIVA03G32580 ONIVA03G32600 ONIVA03G32610 ONIVA03G32630 ONIVA03G32640 ONIVA03G32660 ONIVA03G32670 ONIVA03G32680 ONIVA03G32690 ONIVA03G32710 ONIVA03G32730 ONIVA03G32740 ONIVA03G32750 ONIVA03G32760 ONIVA03G32860 ONIVA03G32880 ONIVA03G32940 ONIVA03G32950 ONIVA03G32960 ONIVA03G33010 ONIVA03G33030 ONIVA03G33050 ONIVA03G33070 ONIVA03G33080
ONIVA03G33090 ONIVA03G33120 ONIVA03G33150 ONIVA03G33180 ONIVA03G33240 ONIVA03G33250 ONIVA03G33260 ONIVA03G33280 ONIVA03G33360 ONIVA03G33370 ONIVA03G33380 ONIVA03G33460 ONIVA03G33470 ONIVA03G33500 ONIVA03G33530 ONIVA03G33540 ONIVA03G33570 ONIVA03G33600 ONIVA03G33620 ONIVA03G33640 ONIVA03G33650 ONIVA03G33680 ONIVA03G33690 ONIVA03G33710 ONIVA03G33720
ONIVA03G33730 ONIVA03G33750 ONIVA03G33770 ONIVA03G33790 ONIVA03G33820 ONIVA03G33860 ONIVA03G33870 ONIVA03G33880 ONIVA03G33890 ONIVA03G33920 ONIVA03G33930 ONIVA03G33970 ONIVA03G33990 ONIVA03G34010 ONIVA03G34020 ONIVA03G34070 ONIVA03G34110 ONIVA03G34150 ONIVA03G34170 ONIVA03G34210 ONIVA03G34220 ONIVA03G34230 ONIVA03G34240 ONIVA03G34280 ONIVA03G34320
ONIVA03G34350 ONIVA03G34380 ONIVA03G34410 ONIVA03G34420 ONIVA03G34430 ONIVA03G34450 ONIVA03G34470 ONIVA03G34510 ONIVA03G34530 ONIVA03G34540 ONIVA03G34560 ONIVA03G34570 ONIVA03G34590 ONIVA03G34600 ONIVA03G34610 ONIVA03G34640 ONIVA03G34650 ONIVA03G34740 ONIVA03G34770 ONIVA03G34780 ONIVA03G34880 ONIVA03G34890 ONIVA03G34900 ONIVA03G34910 ONIVA03G34920
ONIVA03G34950 ONIVA03G34980 ONIVA03G34990 ONIVA03G35000 ONIVA03G35010 ONIVA03G35020 ONIVA03G35030 ONIVA03G35050 ONIVA03G35060 ONIVA03G35070 ONIVA03G35080 ONIVA03G35090 ONIVA03G35100 ONIVA03G35110 ONIVA03G35130 ONIVA03G35140 ONIVA03G35170 ONIVA03G35200 ONIVA03G35240 ONIVA03G35250 ONIVA03G35260 ONIVA03G35270 ONIVA03G35280 ONIVA03G35300 ONIVA03G35320
ONIVA03G35330 ONIVA03G35340 ONIVA03G35470 ONIVA03G35480 ONIVA03G35510 ONIVA03G35540 ONIVA03G35550 ONIVA03G35610 ONIVA03G35640 ONIVA03G35650 ONIVA03G35680 ONIVA03G35700 ONIVA03G35710 ONIVA03G35760 ONIVA03G35790 ONIVA03G35800 ONIVA03G35810 ONIVA03G35820 ONIVA03G35840 ONIVA03G35850 ONIVA03G35880 ONIVA03G35920 ONIVA03G35970 ONIVA03G35980 ONIVA03G35990
ONIVA03G36000 ONIVA03G36040 ONIVA03G36110 ONIVA03G36120 ONIVA03G36130 ONIVA03G36140 ONIVA03G36150 ONIVA03G36170 ONIVA03G36180 ONIVA03G36190 ONIVA03G36230 ONIVA03G36260 ONIVA03G36290 ONIVA03G36300 ONIVA03G36310 ONIVA03G36320 ONIVA03G36340 ONIVA03G36390 ONIVA03G36410 ONIVA03G36470 ONIVA03G36480 ONIVA03G36500 ONIVA03G36520 ONIVA03G36530 ONIVA03G36540
ONIVA03G36550 ONIVA03G36630 ONIVA03G36640 ONIVA03G36650 ONIVA03G36680 ONIVA03G36780 ONIVA03G36790 ONIVA03G36810 ONIVA03G36870 ONIVA03G36900 ONIVA03G36950 ONIVA03G36960 ONIVA03G36970 ONIVA03G37000 ONIVA03G37010 ONIVA03G37040 ONIVA03G37050 ONIVA03G37070 ONIVA03G37120 ONIVA03G37140 ONIVA03G37290 ONIVA03G37300 ONIVA03G37310 ONIVA03G37330 ONIVA03G37360
ONIVA03G37400 ONIVA03G37410 ONIVA03G37430 ONIVA03G37440 ONIVA03G37450 ONIVA03G37460 ONIVA03G37510 ONIVA03G37530 ONIVA03G37550 ONIVA03G37560 ONIVA03G37600 ONIVA03G37630 ONIVA03G37650 ONIVA03G37660 ONIVA03G37670 ONIVA03G37700 ONIVA03G37710 ONIVA03G37730 ONIVA03G37740 ONIVA03G37780 ONIVA03G37810 ONIVA03G37890 ONIVA03G37900 ONIVA03G37940 ONIVA03G37950
ONIVA03G37970 ONIVA03G38040 ONIVA03G38060 ONIVA03G38080 ONIVA03G38100 ONIVA03G38130 ONIVA03G38140 ONIVA03G38150 ONIVA03G38180 ONIVA03G38190 ONIVA03G38210 ONIVA03G38240 ONIVA03G38250 ONIVA03G38260 ONIVA03G38290 ONIVA03G38340 ONIVA03G38350 ONIVA03G38380 ONIVA03G38390 ONIVA03G38400 ONIVA03G38410 ONIVA03G38440 ONIVA03G38460 ONIVA03G38520 ONIVA03G38550
ONIVA03G38570 ONIVA03G38580 ONIVA03G38590 ONIVA03G38600 ONIVA03G38610 ONIVA03G38620 ONIVA03G38650 ONIVA03G38670 ONIVA03G38690 ONIVA03G38710 ONIVA03G38750 ONIVA03G38780 ONIVA03G38830 ONIVA03G38850 ONIVA03G38900 ONIVA03G38940 ONIVA03G38950 ONIVA03G39010 ONIVA03G39020 ONIVA03G39030 ONIVA03G39060 ONIVA03G39070 ONIVA03G39080 ONIVA03G39090 ONIVA03G39130
ONIVA03G39160 ONIVA03G39200 ONIVA03G39220 ONIVA03G39230 ONIVA03G39240 ONIVA03G39290 ONIVA03G39320 ONIVA03G39330 ONIVA03G39340 ONIVA03G39380 ONIVA03G39410 ONIVA03G39440 ONIVA03G39450 ONIVA03G39460 ONIVA03G39480 ONIVA03G39520 ONIVA03G39580 ONIVA03G39610 ONIVA03G39630 ONIVA03G39730 ONIVA03G39750 ONIVA03G39810 ONIVA03G39840 ONIVA03G39860 ONIVA03G39910
ONIVA03G39930 ONIVA03G39940 ONIVA03G39950 ONIVA03G39970 ONIVA03G39980 ONIVA03G39990 ONIVA03G40000 ONIVA03G40010 ONIVA03G40020 ONIVA03G40050 ONIVA03G40080 ONIVA03G40100 ONIVA03G40110 ONIVA03G40140 ONIVA03G40150 ONIVA03G40190 ONIVA03G40200 ONIVA03G40260 ONIVA03G40280 ONIVA03G40310 ONIVA03G40330 ONIVA03G40340 ONIVA03G40360 ONIVA03G40380 ONIVA03G40390
ONIVA03G40400 ONIVA03G40410 ONIVA03G40460 ONIVA03G40470 ONIVA03G40510 ONIVA03G40520 ONIVA03G40530 ONIVA03G40550 ONIVA03G40580 ONIVA03G40590 ONIVA03G40600 ONIVA03G40620 ONIVA03G40660 ONIVA03G40670 ONIVA03G40700 ONIVA03G40710 ONIVA03G40740 ONIVA03G40800 ONIVA03G40810 ONIVA03G40850 ONIVA03G40870 ONIVA03G40890 ONIVA03G40900 ONIVA03G40920 ONIVA03G40950
ONIVA03G41040 ONIVA03G41060 ONIVA03G41080 ONIVA03G41120 ONIVA03G41130 ONIVA03G41140 ONIVA03G41150 ONIVA03G41160 ONIVA03G41170 ONIVA03G41180 ONIVA03G41220 ONIVA03G41230 ONIVA03G41280 ONIVA03G41300 ONIVA03G41310 ONIVA03G41390 ONIVA03G41420 ONIVA03G41470 ONIVA03G41490 ONIVA03G41500 ONIVA03G41510 ONIVA03G41550 ONIVA03G41560 ONIVA03G41570 ONIVA03G41630
ONIVA03G41680 ONIVA03G41690 ONIVA03G41710 ONIVA03G41720 ONIVA03G41740 ONIVA03G41760 ONIVA03G41810 ONIVA03G41820 ONIVA03G41850 ONIVA03G41860 ONIVA03G41890 ONIVA03G41900 ONIVA03G41910 ONIVA03G41930 ONIVA03G41990 ONIVA03G42010 ONIVA03G42040 ONIVA03G42050 ONIVA03G42070 ONIVA03G42080 ONIVA03G42090 ONIVA03G42100 ONIVA03G42120 ONIVA03G42130 ONIVA03G42180
ONIVA03G42270 ONIVA03G42280 ONIVA03G42290 ONIVA03G42320 ONIVA03G42360 ONIVA03G42400 ONIVA03G42410 ONIVA03G42430 ONIVA03G42440 ONIVA03G42480 ONIVA03G42520 ONIVA03G42570 ONIVA03G42580 ONIVA03G42590 ONIVA03G42600 ONIVA03G42620 ONIVA03G42630 ONIVA03G42650 ONIVA03G42670 ONIVA03G42770 ONIVA03G42830 ONIVA03G42840 ONIVA03G42870 ONIVA03G42900 ONIVA03G42910
ONIVA03G42930 ONIVA03G42960 ONIVA03G42980 ONIVA03G43010 ONIVA03G43030 ONIVA03G43040 ONIVA03G43110 ONIVA03G43130 ONIVA03G43140 ONIVA03G43150 ONIVA03G43160 ONIVA03G43190 ONIVA03G43200 ONIVA03G43210 ONIVA03G43220 ONIVA03G43230 ONIVA03G43240 ONIVA03G43250 ONIVA03G43260 ONIVA03G43300 ONIVA03G43320 ONIVA03G43350 ONIVA03G43360 ONIVA03G43380 ONIVA03G43390
ONIVA03G43410 ONIVA03G43450 ONIVA03G43480 ONIVA03G43490 ONIVA03G43510 ONIVA03G43520 ONIVA03G43530 ONIVA03G43550 ONIVA03G43630 ONIVA03G43660 ONIVA03G43690 ONIVA03G43700 ONIVA03G43730 ONIVA03G43740 ONIVA03G43760 ONIVA03G43770 ONIVA03G43780 ONIVA03G43820 ONIVA03G43850 ONIVA03G43870 ONIVA03G43890 ONIVA03G43910 ONIVA03G43920 ONIVA03G43930 ONIVA03G43950
ONIVA03G43980 ONIVA03G44060 ONIVA03G44080 ONIVA04G00010 ONIVA04G00070 ONIVA04G00080 ONIVA04G00090 ONIVA04G00110 ONIVA04G00120 ONIVA04G00160 ONIVA04G00200 ONIVA04G00210 ONIVA04G00240 ONIVA04G00250 ONIVA04G00300 ONIVA04G00320 ONIVA04G00380 ONIVA04G00460 ONIVA04G00480 ONIVA04G00490 ONIVA04G00500 ONIVA04G00510 ONIVA04G00540 ONIVA04G00550 ONIVA04G00570
ONIVA04G00590 ONIVA04G00600 ONIVA04G00610 ONIVA04G00620 ONIVA04G00640 ONIVA04G00680 ONIVA04G00690 ONIVA04G00700 ONIVA04G00770 ONIVA04G00890 ONIVA04G00900 ONIVA04G00960 ONIVA04G00980 ONIVA04G01090 ONIVA04G01110 ONIVA04G01120 ONIVA04G01150 ONIVA04G01210 ONIVA04G01220 ONIVA04G01240 ONIVA04G01250 ONIVA04G01260 ONIVA04G01340 ONIVA04G01420 ONIVA04G01450
ONIVA04G01470 ONIVA04G01500 ONIVA04G01610 ONIVA04G01770 ONIVA04G01780 ONIVA04G01790 ONIVA04G01880 ONIVA04G01900 ONIVA04G01930 ONIVA04G01970 ONIVA04G02000 ONIVA04G02010 ONIVA04G02040 ONIVA04G02050 ONIVA04G02100 ONIVA04G02130 ONIVA04G02140 ONIVA04G02150 ONIVA04G02200 ONIVA04G02270 ONIVA04G02280 ONIVA04G02300 ONIVA04G02330 ONIVA04G02360 ONIVA04G02430
ONIVA04G02440 ONIVA04G02460 ONIVA04G02490 ONIVA04G02520 ONIVA04G02560 ONIVA04G02590 ONIVA04G02640 ONIVA04G02690 ONIVA04G02700 ONIVA04G02730 ONIVA04G02760 ONIVA04G02780 ONIVA04G02830 ONIVA04G02840 ONIVA04G02860 ONIVA04G02870 ONIVA04G02890 ONIVA04G02900 ONIVA04G02960 ONIVA04G03070 ONIVA04G03130 ONIVA04G03150 ONIVA04G03200 ONIVA04G03280 ONIVA04G03290
ONIVA04G03300 ONIVA04G03320 ONIVA04G03340 ONIVA04G03350 ONIVA04G03360 ONIVA04G03370 ONIVA04G03400 ONIVA04G03410 ONIVA04G03420 ONIVA04G03440 ONIVA04G03480 ONIVA04G03490 ONIVA04G03520 ONIVA04G03540 ONIVA04G03550 ONIVA04G03570 ONIVA04G03620 ONIVA04G03630 ONIVA04G03690 ONIVA04G03740 ONIVA04G03750 ONIVA04G03760 ONIVA04G03770 ONIVA04G03790 ONIVA04G03800
ONIVA04G03820 ONIVA04G03880 ONIVA04G03900 ONIVA04G04020 ONIVA04G04030 ONIVA04G04060 ONIVA04G04080 ONIVA04G04090 ONIVA04G04140 ONIVA04G04160 ONIVA04G04230 ONIVA04G04240 ONIVA04G04270 ONIVA04G04290 ONIVA04G04360 ONIVA04G04390 ONIVA04G04400 ONIVA04G04430 ONIVA04G04440 ONIVA04G04460 ONIVA04G04470 ONIVA04G04480 ONIVA04G04520 ONIVA04G04560 ONIVA04G04610
ONIVA04G04620 ONIVA04G04640 ONIVA04G04660 ONIVA04G04670 ONIVA04G04680 ONIVA04G04700 ONIVA04G04720 ONIVA04G04740 ONIVA04G04750 ONIVA04G04760 ONIVA04G04880 ONIVA04G04910 ONIVA04G04930 ONIVA04G04970 ONIVA04G04990 ONIVA04G05050 ONIVA04G05080 ONIVA04G05090 ONIVA04G05100 ONIVA04G05120 ONIVA04G05200 ONIVA04G05210 ONIVA04G05280 ONIVA04G05300 ONIVA04G05350
ONIVA04G05370 ONIVA04G05380 ONIVA04G05390 ONIVA04G05460 ONIVA04G05470 ONIVA04G05480 ONIVA04G05490 ONIVA04G05500 ONIVA04G05520 ONIVA04G05540 ONIVA04G05550 ONIVA04G05560 ONIVA04G05730 ONIVA04G05750 ONIVA04G05770 ONIVA04G05780 ONIVA04G05790 ONIVA04G05800 ONIVA04G05810 ONIVA04G05870 ONIVA04G05920 ONIVA04G05930 ONIVA04G05940 ONIVA04G06010 ONIVA04G06020
ONIVA04G06040 ONIVA04G06050 ONIVA04G06070 ONIVA04G06080 ONIVA04G06110 ONIVA04G06120 ONIVA04G06140 ONIVA04G06150 ONIVA04G06200 ONIVA04G06210 ONIVA04G06220 ONIVA04G06230 ONIVA04G06250 ONIVA04G06290 ONIVA04G06330 ONIVA04G06390 ONIVA04G06400 ONIVA04G06450 ONIVA04G06460 ONIVA04G06500 ONIVA04G06510 ONIVA04G06520 ONIVA04G06560 ONIVA04G06570 ONIVA04G06580
ONIVA04G06660 ONIVA04G06690 ONIVA04G06700 ONIVA04G06720 ONIVA04G06770 ONIVA04G06780 ONIVA04G06790 ONIVA04G06850 ONIVA04G06860 ONIVA04G06880 ONIVA04G06920 ONIVA04G06930 ONIVA04G06940 ONIVA04G06960 ONIVA04G06980 ONIVA04G07000 ONIVA04G07010 ONIVA04G07020 ONIVA04G07030 ONIVA04G07050 ONIVA04G07140 ONIVA04G07160 ONIVA04G07170 ONIVA04G07280 ONIVA04G07290
ONIVA04G07310 ONIVA04G07490 ONIVA04G07640 ONIVA04G07690 ONIVA04G07700 ONIVA04G07730 ONIVA04G07750 ONIVA04G07810 ONIVA04G07870 ONIVA04G07890 ONIVA04G07900 ONIVA04G07910 ONIVA04G07940 ONIVA04G07950 ONIVA04G08060 ONIVA04G08070 ONIVA04G08090 ONIVA04G08110 ONIVA04G08120 ONIVA04G08140 ONIVA04G08180 ONIVA04G08210 ONIVA04G08230 ONIVA04G08270 ONIVA04G08300
ONIVA04G08320 ONIVA04G08340 ONIVA04G08350 ONIVA04G08400 ONIVA04G08430 ONIVA04G08440 ONIVA04G08450 ONIVA04G08510 ONIVA04G08520 ONIVA04G08550 ONIVA04G08570 ONIVA04G08580 ONIVA04G08590 ONIVA04G08600 ONIVA04G08620 ONIVA04G08630 ONIVA04G08650 ONIVA04G08660 ONIVA04G08670 ONIVA04G08700 ONIVA04G08710 ONIVA04G08720 ONIVA04G08790 ONIVA04G08830 ONIVA04G08910
ONIVA04G09020 ONIVA04G09060 ONIVA04G09090 ONIVA04G09100 ONIVA04G09110 ONIVA04G09120 ONIVA04G09130 ONIVA04G09170 ONIVA04G09180 ONIVA04G09220 ONIVA04G09290 ONIVA04G09300 ONIVA04G09310 ONIVA04G09320 ONIVA04G09350 ONIVA04G09390 ONIVA04G09420 ONIVA04G09430 ONIVA04G09480 ONIVA04G09490 ONIVA04G09500 ONIVA04G09510 ONIVA04G09520 ONIVA04G09540 ONIVA04G09560
ONIVA04G09650 ONIVA04G09680 ONIVA04G09720 ONIVA04G09740 ONIVA04G09760 ONIVA04G09790 ONIVA04G09820 ONIVA04G09830 ONIVA04G09850 ONIVA04G09880 ONIVA04G09910 ONIVA04G09920 ONIVA04G09940 ONIVA04G10000 ONIVA04G10010 ONIVA04G10050 ONIVA04G10060 ONIVA04G10080 ONIVA04G10110 ONIVA04G10140 ONIVA04G10170 ONIVA04G10180 ONIVA04G10200 ONIVA04G10220 ONIVA04G10260
ONIVA04G10270 ONIVA04G10300 ONIVA04G10310 ONIVA04G10320 ONIVA04G10330 ONIVA04G10340 ONIVA04G10350 ONIVA04G10360 ONIVA04G10430 ONIVA04G10440 ONIVA04G10470 ONIVA04G10500 ONIVA04G10510 ONIVA04G10550 ONIVA04G10580 ONIVA04G10610 ONIVA04G10630 ONIVA04G10640 ONIVA04G10670 ONIVA04G10760 ONIVA04G10790 ONIVA04G10800 ONIVA04G10840 ONIVA04G10850 ONIVA04G10860
ONIVA04G10880 ONIVA04G10920 ONIVA04G10940 ONIVA04G10960 ONIVA04G10970 ONIVA04G10980 ONIVA04G11010 ONIVA04G11030 ONIVA04G11040 ONIVA04G11070 ONIVA04G11080 ONIVA04G11100 ONIVA04G11110 ONIVA04G11120 ONIVA04G11130 ONIVA04G11140 ONIVA04G11150 ONIVA04G11180 ONIVA04G11190 ONIVA04G11210 ONIVA04G11220 ONIVA04G11270 ONIVA04G11310 ONIVA04G11320 ONIVA04G11330
ONIVA04G11340 ONIVA04G11350 ONIVA04G11360 ONIVA04G11430 ONIVA04G11440 ONIVA04G11510 ONIVA04G11550 ONIVA04G11560 ONIVA04G11570 ONIVA04G11590 ONIVA04G11600 ONIVA04G11610 ONIVA04G11620 ONIVA04G11640 ONIVA04G11660 ONIVA04G11710 ONIVA04G11720 ONIVA04G11730 ONIVA04G11740 ONIVA04G11750 ONIVA04G11810 ONIVA04G11820 ONIVA04G11840 ONIVA04G11890 ONIVA04G11910
ONIVA04G11950 ONIVA04G11960 ONIVA04G12020 ONIVA04G12040 ONIVA04G12050 ONIVA04G12060 ONIVA04G12070 ONIVA04G12100 ONIVA04G12160 ONIVA04G12180 ONIVA04G12200 ONIVA04G12250 ONIVA04G12310 ONIVA04G12320 ONIVA04G12360 ONIVA04G12370 ONIVA04G12390 ONIVA04G12400 ONIVA04G12430 ONIVA04G12490 ONIVA04G12510 ONIVA04G12600 ONIVA04G12620 ONIVA04G12640 ONIVA04G12650
ONIVA04G12680 ONIVA04G12690 ONIVA04G12750 ONIVA04G12780 ONIVA04G12810 ONIVA04G12820 ONIVA04G12830 ONIVA04G12890 ONIVA04G12910 ONIVA04G12930 ONIVA04G12940 ONIVA04G12960 ONIVA04G12980 ONIVA04G12990 ONIVA04G13010 ONIVA04G13020 ONIVA04G13030 ONIVA04G13110 ONIVA04G13170 ONIVA04G13260 ONIVA04G13270 ONIVA04G13280 ONIVA04G13290 ONIVA04G13310 ONIVA04G13320
ONIVA04G13380 ONIVA04G13390 ONIVA04G13400 ONIVA04G13410 ONIVA04G13420 ONIVA04G13490 ONIVA04G13510 ONIVA04G13540 ONIVA04G13550 ONIVA04G13600 ONIVA04G13610 ONIVA04G13620 ONIVA04G13630 ONIVA04G13720 ONIVA04G13750 ONIVA04G13770 ONIVA04G13810 ONIVA04G13830 ONIVA04G13840 ONIVA04G13850 ONIVA04G13860 ONIVA04G13870 ONIVA04G13890 ONIVA04G13960 ONIVA04G13970
ONIVA04G13980 ONIVA04G13990 ONIVA04G14100 ONIVA04G14110 ONIVA04G14120 ONIVA04G14140 ONIVA04G14150 ONIVA04G14180 ONIVA04G14190 ONIVA04G14200 ONIVA04G14240 ONIVA04G14270 ONIVA04G14280 ONIVA04G14300 ONIVA04G14320 ONIVA04G14330 ONIVA04G14340 ONIVA04G14350 ONIVA04G14360 ONIVA04G14420 ONIVA04G14430 ONIVA04G14460 ONIVA04G14480 ONIVA04G14540 ONIVA04G14580
ONIVA04G14600 ONIVA04G14610 ONIVA04G14640 ONIVA04G14650 ONIVA04G14660 ONIVA04G14670 ONIVA04G14680 ONIVA04G14720 ONIVA04G14740 ONIVA04G14810 ONIVA04G14830 ONIVA04G14840 ONIVA04G14850 ONIVA04G14890 ONIVA04G14920 ONIVA04G14940 ONIVA04G14950 ONIVA04G14960 ONIVA04G14980 ONIVA04G14990 ONIVA04G15000 ONIVA04G15030 ONIVA04G15040 ONIVA04G15080 ONIVA04G15090
ONIVA04G15100 ONIVA04G15110 ONIVA04G15150 ONIVA04G15220 ONIVA04G15240 ONIVA04G15270 ONIVA04G15290 ONIVA04G15300 ONIVA04G15310 ONIVA04G15340 ONIVA04G15350 ONIVA04G15440 ONIVA04G15470 ONIVA04G15490 ONIVA04G15500 ONIVA04G15510 ONIVA04G15590 ONIVA04G15620 ONIVA04G15640 ONIVA04G15660 ONIVA04G15680 ONIVA04G15690 ONIVA04G15730 ONIVA04G15750 ONIVA04G15760
ONIVA04G15780 ONIVA04G15830 ONIVA04G15850 ONIVA04G15870 ONIVA04G15900 ONIVA04G15920 ONIVA04G15930 ONIVA04G15960 ONIVA04G16040 ONIVA04G16050 ONIVA04G16060 ONIVA04G16090 ONIVA04G16180 ONIVA04G16260 ONIVA04G16270 ONIVA04G16300 ONIVA04G16320 ONIVA04G16350 ONIVA04G16360 ONIVA04G16370 ONIVA04G16450 ONIVA04G16500 ONIVA04G16510 ONIVA04G16540 ONIVA04G16550
ONIVA04G16570 ONIVA04G16600 ONIVA04G16630 ONIVA04G16640 ONIVA04G16660 ONIVA04G16670 ONIVA04G16680 ONIVA04G16700 ONIVA04G16710 ONIVA04G16750 ONIVA04G16800 ONIVA04G16810 ONIVA04G16840 ONIVA04G16870 ONIVA04G16920 ONIVA04G16930 ONIVA04G16950 ONIVA04G17030 ONIVA04G17080 ONIVA04G17090 ONIVA04G17150 ONIVA04G17160 ONIVA04G17200 ONIVA04G17210 ONIVA04G17220
ONIVA04G17230 ONIVA04G17280 ONIVA04G17340 ONIVA04G17350 ONIVA04G17470 ONIVA04G17480 ONIVA04G17510 ONIVA04G17530 ONIVA04G17540 ONIVA04G17580 ONIVA04G17590 ONIVA04G17630 ONIVA04G17640 ONIVA04G17650 ONIVA04G17660 ONIVA04G17670 ONIVA04G17710 ONIVA04G17720 ONIVA04G17730 ONIVA04G17770 ONIVA04G17780 ONIVA04G17810 ONIVA04G17830 ONIVA04G17900 ONIVA04G17990
ONIVA04G18000 ONIVA04G18020 ONIVA04G18030 ONIVA04G18120 ONIVA04G18160 ONIVA04G18270 ONIVA04G18290 ONIVA04G18300 ONIVA04G18340 ONIVA04G18350 ONIVA04G18380 ONIVA04G18390 ONIVA04G18400 ONIVA04G18440 ONIVA04G18500 ONIVA04G18510 ONIVA04G18520 ONIVA04G18550 ONIVA04G18580 ONIVA04G18620 ONIVA04G18650 ONIVA04G18660 ONIVA04G18710 ONIVA04G18730 ONIVA04G18750
ONIVA04G18760 ONIVA04G18790 ONIVA04G18810 ONIVA04G18860 ONIVA04G18880 ONIVA04G18890 ONIVA04G18900 ONIVA04G18950 ONIVA04G18990 ONIVA04G19010 ONIVA04G19020 ONIVA04G19030 ONIVA04G19040 ONIVA04G19050 ONIVA04G19090 ONIVA04G19100 ONIVA04G19110 ONIVA04G19190 ONIVA04G19210 ONIVA04G19220 ONIVA04G19280 ONIVA04G19300 ONIVA04G19310 ONIVA04G19340 ONIVA04G19360
ONIVA04G19420 ONIVA04G19430 ONIVA04G19440 ONIVA04G19450 ONIVA04G19480 ONIVA04G19510 ONIVA04G19540 ONIVA04G19620 ONIVA04G19670 ONIVA04G19800 ONIVA04G19840 ONIVA04G19900 ONIVA04G19910 ONIVA04G19960 ONIVA04G20010 ONIVA04G20130 ONIVA04G20170 ONIVA04G20220 ONIVA04G20260 ONIVA04G20270 ONIVA04G20280 ONIVA04G20300 ONIVA04G20320 ONIVA04G20330 ONIVA04G20400
